Organism: Oryza sativa Kitaake
Source: MapMan bin assignment (PLAZA 5.0)

Genes assigned to this bin (1):
- OsKitaake08g246900

MapMan bin: Multi-process regulation > phosphatidylinositol and inositol phosphate system > degradation > phosphatidylinositol 3-phosphate phosphatase (MTM)
Identifier: 27.5.2.6
Parent bin: Multi-process regulation > phosphatidylinositol and inositol phosphate system > degradation
